Glycerophospholipid metabolism in Serinibacter salmoneus

Class: Membrane lipid metabolism. Proteins placed by automatic annotation (unreviewed entries).

Member: glycerol-3-phosphate dehydrogenase [NAD(P)(+)] (EC 1.1.1.94); glycerol-3-phosphate dehydrogenase (NAD(+)) (EC 1.1.1.8). Genes: gpsA (ATL40_1736, A0A2A9D2S5)
  sn-glycerol 3-phosphate + NAD(+) = dihydroxyacetone phosphate + NADH + H(+) [RHEA:11092]
  sn-glycerol 3-phosphate + NADP(+) = dihydroxyacetone phosphate + NADPH + H(+) [RHEA:11096]
